# Fatty acid degradation - Coraliomargarita algicola
KEGG pathway calg00071
Organism: Coraliomargarita algicola (Prokaryotes > Bacteria > Verrucomicrobiota > Coraliomargarita)
Projected from a reference pathway through KEGG orthologs, so not all of it need apply to this organism.
Only part of this genome's gene assignments is listed here.
Class: Metabolism > Lipid metabolism

Reactions:
- Acyl-carrier protein + Long-chain fatty acid <=> Long-chain acyl-[acyl-carrier protein]. ATP + Long-chain fatty acid + Acyl-carrier protein <=> AMP + Diphosphate + Long-chain acyl-[acyl-carrier protein] (R01406, EC 6.2.1.20). Catalysed by acyl-[acyl-carrier-protein]-phospholipid O-acyltransferase / long-chain-fatty-acid--[acyl-carrier-protein] ligase: SH580_11835, SH580_12715.
- Aldehyde <=> Fatty acid. Aldehyde + NAD+ + H2O <=> Fatty acid + NADH + H+ (R00631, EC 1.2.1.3). Catalysed by aldehyde dehydrogenase (NAD+): SH580_20910.
